Pathway: Nicotinate and nicotinamide metabolism - Rhizophagus irregularis
KEGG pathway rie00760
Organism: Rhizophagus irregularis (Eukaryotes > Fungi > Fungi incertae sedis > Mucoromycota)
The steps and any description are KEGG's general ones. This genome's genes are matched to them by orthology.
Class: Metabolism > Metabolism of cofactors and vitamins

## Reactions
Nicotinate D-ribonucleotide <=> Deamino-NAD+. ATP + Nicotinate D-ribonucleotide <=> Diphosphate + Deamino-NAD+ (R03005, EC 2.7.7.1, 2.7.7.18). Catalysed by nicotinamide mononucleotide adenylyltransferase: OCT59_027865.
Nicotinamide D-ribonucleotide <=> NAD+. ATP + Nicotinamide D-ribonucleotide <=> Diphosphate + NAD+ (R00137, EC 2.7.7.1, 2.7.7.18). Catalysed by nicotinamide mononucleotide adenylyltransferase: OCT59_027865.
NAD+ => Nicotinamide. NAD+ + Histone N6-acetyl-L-lysine + H2O <=> Nicotinamide + Histone-L-lysine + O-Acetyl-ADP-ribose + H+ (R10633, EC 2.3.1.286). Catalysed by NAD-dependent protein deacetylase SIR2: OCT59_003147; NAD-dependent protein deacetylase sirtuin 1: OCT59_022027; NAD-dependent protein deacetylase sirtuin 2: OCT59_005549; NAD-dependent protein deacetylase/lipoamidase sirtuin 4: OCT59_022082; NAD-dependent protein deacetylase sirtuin 5: OCT59_010942.
NAD+ => Nicotinamide. NAD+ + Protein N6-acetyl-L-lysine + H2O <=> Nicotinamide + Protein lysine + O-Acetyl-ADP-ribose + H+ (R10634, EC 2.3.1.286). Catalysed by NAD-dependent protein deacetylase SIR2: OCT59_003147; NAD-dependent protein deacetylase sirtuin 1: OCT59_022027; NAD-dependent protein deacetylase sirtuin 2: OCT59_005549; NAD-dependent protein deacetylase/lipoamidase sirtuin 4: OCT59_022082; NAD-dependent protein deacetylase sirtuin 5: OCT59_010942.
